Organism: Pisum sativum
Source: MapMan bin assignment (PLAZA 5.0)

Genes assigned to this bin (1):
- Psat0s3241g0040

MapMan bin: Protein modification > glycosylation > N-linked glycosylation > dolichol-phosphate biosynthesis > dolichol kinase (DOK)
Identifier: 18.1.1.1.4
Parent bin: Protein modification > glycosylation > N-linked glycosylation > dolichol-phosphate biosynthesis
